Organism: Zostera marina
Source: PlantRegMap
Method: promoter scan with the factor's binding motif, no further support

Genes with the motif in their promoter (678):
Zosma100g00260, Zosma101g00190, Zosma101g00370, Zosma101g00650, Zosma103g00260, Zosma103g00810, Zosma104g00140, Zosma105g00050, Zosma105g00240, Zosma105g00500, Zosma105g00650, Zosma105g00680, Zosma106g00060, Zosma106g00110, Zosma107g00350, Zosma107g00390, Zosma109g00050, Zosma109g00130, Zosma109g00230, Zosma10g00330, Zosma10g00660, Zosma10g00880, Zosma111g00170, Zosma111g00240, Zosma111g00250,
Zosma112g00400, Zosma112g00450, Zosma112g00530, Zosma113g00030, Zosma113g00050, Zosma113g00090, Zosma114g00070, Zosma114g00680, Zosma114g00690, Zosma114g00990, Zosma115g00310, Zosma116g00210, Zosma116g00220, Zosma116g00360, Zosma116g00450, Zosma117g00880, Zosma119g00180, Zosma11g00010, Zosma11g00380, Zosma11g00490, Zosma11g00700, Zosma11g00900, Zosma120g00160, Zosma120g00290, Zosma121g00630,
Zosma122g00470, Zosma122g00520, Zosma122g00690, Zosma122g00870, Zosma122g00880, Zosma123g00070, Zosma123g00080, Zosma123g00100, Zosma123g00640, Zosma124g00030, Zosma124g00190, Zosma124g00360, Zosma127g00150, Zosma127g00350, Zosma128g00360, Zosma129g00340, Zosma12g00210, Zosma12g00470, Zosma133g00060, Zosma133g00400, Zosma133g00410, Zosma133g00640, Zosma134g00200, Zosma135g00330, Zosma135g00370,
Zosma135g00470, Zosma135g00480, Zosma137g00310, Zosma139g00300, Zosma13g01250, Zosma13g01270, Zosma140g00220, Zosma1437g00010, Zosma146g00200, Zosma146g00220, Zosma148g00320, Zosma149g00060, Zosma14g00170, Zosma14g00790, Zosma14g00850, Zosma14g00860, Zosma14g01100, Zosma14g01210, Zosma14g01530, Zosma14g01550, Zosma14g01560, Zosma14g01610, Zosma14g01830, Zosma14g01840, Zosma14g01860,
Zosma150g00340, Zosma153g00150, Zosma153g00160, Zosma153g00170, Zosma154g00050, Zosma154g00060, Zosma154g00270, Zosma155g00460, Zosma156g00010, Zosma157g00160, Zosma158g00050, Zosma158g00230, Zosma158g00250, Zosma159g00350, Zosma15g00230, Zosma15g00410, Zosma15g01080, Zosma15g01410, Zosma15g01490, Zosma162g00050, Zosma162g00320, Zosma162g00370, Zosma162g00480, Zosma162g00490, Zosma164g00210,
Zosma164g00220, Zosma165g00110, Zosma165g00180, Zosma165g00240, Zosma167g00070, Zosma168g00130, Zosma16g00350, Zosma16g00930, Zosma16g00940, Zosma16g00950, Zosma16g01020, Zosma16g01640, Zosma16g01760, Zosma170g00150, Zosma170g00170, Zosma170g00300, Zosma170g00360, Zosma171g00140, Zosma171g00220, Zosma171g00230, Zosma171g00240, Zosma171g00330, Zosma171g00480, Zosma172g00430, Zosma174g00160,
Zosma174g00260, Zosma175g00280, Zosma175g00390, Zosma175g00440, Zosma175g00480, Zosma177g00490, Zosma178g00050, Zosma17g00360, Zosma17g00370, Zosma17g00460, Zosma17g01100, Zosma17g01110, Zosma17g01130, Zosma180g00220, Zosma181g00360, Zosma181g00370, Zosma182g00550, Zosma184g00140, Zosma185g00130, Zosma185g00220, Zosma185g00230, Zosma186g00120, Zosma186g00160, Zosma189g00130, Zosma189g00370,
Zosma18g00150, Zosma18g00610, Zosma18g00800, Zosma18g01240, Zosma193g00480, Zosma195g00030, Zosma196g00250, Zosma196g00530, Zosma198g00280, Zosma19g00270, Zosma19g00540, Zosma19g00780, Zosma19g01360, Zosma1g00100, Zosma1g00700, Zosma1g01250, Zosma1g01260, Zosma1g01990, Zosma1g02030, Zosma1g02350, Zosma1g03050, Zosma1g03430, Zosma1g03460, Zosma200g00090, Zosma200g00140,
Zosma200g00150, Zosma200g00210, Zosma202g00170, Zosma202g00270, Zosma202g00550, Zosma203g00110, Zosma207g00030, Zosma208g00410, Zosma209g00440, Zosma20g00570, Zosma20g00730, Zosma20g00740, Zosma20g00840, Zosma20g01380, Zosma210g00080, Zosma212g00100, Zosma214g00400, Zosma214g00450, Zosma215g00130, Zosma21g00170, Zosma21g00200, Zosma21g00530, Zosma220g00020, Zosma220g00160, Zosma222g00130,
Zosma222g00310, Zosma223g00210, Zosma223g00340, Zosma224g00340, Zosma225g00050, Zosma226g00220, Zosma22g00030, Zosma22g00100, Zosma22g00470, Zosma22g01010, Zosma22g01370, Zosma234g00080, Zosma234g00090, Zosma234g00160, Zosma234g00210, Zosma235g00070, Zosma236g00130, Zosma237g00270, Zosma238g00090, Zosma238g00170, Zosma23g00990, Zosma240g00090, Zosma240g00260, Zosma241g00300, Zosma241g00350,
Zosma241g00360, Zosma243g00090, Zosma2446g00010, Zosma246g00220, Zosma246g00350, Zosma248g00350, Zosma248g00380, Zosma249g00050, Zosma249g00060, Zosma249g00200, Zosma24g00010, Zosma24g00310, Zosma24g01420, Zosma24g01490, Zosma251g00130, Zosma251g00160, Zosma253g00080, Zosma253g00180, Zosma25g00700, Zosma25g01670, Zosma25g01680, Zosma261g00170, Zosma261g00260, Zosma265g00240, Zosma267g00180,
Zosma267g00280, Zosma267g00290, Zosma26g00050, Zosma26g00410, Zosma26g00450, Zosma26g00460, Zosma26g00630, Zosma26g00770, Zosma26g00820, Zosma26g01090, Zosma271g00240, Zosma271g00270, Zosma273g00030, Zosma27g00120, Zosma27g01190, Zosma27g01420, Zosma281g00100, Zosma282g00100, Zosma283g00120, Zosma287g00060, Zosma287g00090, Zosma288g00020, Zosma288g00110, Zosma28g00030, Zosma28g00320,
Zosma28g00340, Zosma28g00960, Zosma28g01040, Zosma291g00170, Zosma291g00200, Zosma292g00080, Zosma294g00030, Zosma294g00060, Zosma29g00540, Zosma29g00870, Zosma29g00880, Zosma29g01180, Zosma2g01020, Zosma2g01330, Zosma2g01460, Zosma2g02470, Zosma2g02760, Zosma2g02770, Zosma2g02880, Zosma2g02930, Zosma2g03080, Zosma2g03450, Zosma301g00030, Zosma302g00020, Zosma305g00100,
Zosma306g00020, Zosma306g00060, Zosma306g00070, Zosma306g00240, Zosma30g00960, Zosma30g00970, Zosma30g01220, Zosma30g01230, Zosma310g00150, Zosma313g00030, Zosma313g00040, Zosma313g00050, Zosma315g00050, Zosma315g00060, Zosma317g00150, Zosma317g00160, Zosma317g00310, Zosma318g00120, Zosma31g00860, Zosma31g01020, Zosma320g00030, Zosma324g00080, Zosma324g00180, Zosma324g00270, Zosma32g00240,
Zosma32g00410, Zosma32g00600, Zosma32g00610, Zosma32g00620, Zosma335g00020, Zosma338g00100, Zosma339g00020, Zosma339g00030, Zosma33g00410, Zosma33g01320, Zosma342g00090, Zosma342g00100, Zosma345g00040, Zosma34g00120, Zosma34g00150, Zosma34g00750, Zosma351g00100, Zosma351g00230, Zosma35g00090, Zosma361g00060, Zosma36g00340, Zosma36g00730, Zosma373g00130, Zosma375g00060, Zosma376g00180,
Zosma378g00070, Zosma378g00080, Zosma379g00200, Zosma37g00050, Zosma37g00370, Zosma37g00400, Zosma37g00440, Zosma37g00680, Zosma37g00740, Zosma37g00780, Zosma37g01240, Zosma381g00190, Zosma386g00030, Zosma388g00070, Zosma38g00130, Zosma38g00600, Zosma38g00630, Zosma38g01220, Zosma3g00590, Zosma3g00670, Zosma401g00180, Zosma408g00170, Zosma40g00370, Zosma40g00380, Zosma40g00720,
Zosma410g00080, Zosma419g00010, Zosma419g00020, Zosma41g00220, Zosma41g00860, Zosma41g00960, Zosma41g01090, Zosma41g01350, Zosma42g00490, Zosma42g00560, Zosma42g00590, Zosma42g00690, Zosma42g01320, Zosma43g00070, Zosma43g00420, Zosma43g00460, Zosma43g00510, Zosma43g00730, Zosma44g00850, Zosma44g01130, Zosma44g01300, Zosma456g00080, Zosma45g00310, Zosma45g00370, Zosma462g00030,
Zosma467g00060, Zosma467g00070, Zosma46g00390, Zosma46g00470, Zosma46g00580, Zosma46g00740, Zosma47g00230, Zosma481g00010, Zosma487g00020, Zosma48g00160, Zosma48g00390, Zosma48g00460, Zosma48g00640, Zosma48g00730, Zosma48g00800, Zosma49g00100, Zosma49g00330, Zosma49g00450, Zosma49g00490, Zosma49g00500, Zosma4g00140, Zosma4g00160, Zosma4g00270, Zosma4g00870, Zosma4g01010,
Zosma4g01270, Zosma4g01280, Zosma4g02240, Zosma50g00260, Zosma50g00270, Zosma50g00910, Zosma50g00970, Zosma50g00990, Zosma51g00010, Zosma51g00030, Zosma51g00470, Zosma522g00040, Zosma522g00050, Zosma522g00060, Zosma52g00350, Zosma52g00920, Zosma52g01050, Zosma52g01100, Zosma52g01150, Zosma52g01390, Zosma53g00050, Zosma53g00230, Zosma53g00900, Zosma53g00980, Zosma545g00030,
Zosma54g00280, Zosma54g00710, Zosma54g00740, Zosma54g00810, Zosma550g00010, Zosma55g00710, Zosma563g00090, Zosma56g00510, Zosma56g00840, Zosma56g01430, Zosma573g00070, Zosma57g00050, Zosma57g00740, Zosma584g00010, Zosma58g00040, Zosma58g00740, Zosma58g00790, Zosma593g00030, Zosma593g00040, Zosma59g00280, Zosma59g00450, Zosma5g00180, Zosma5g00420, Zosma5g00620, Zosma5g01120,
Zosma5g01360, Zosma5g01660, Zosma5g01670, Zosma5g01970, Zosma5g02030, Zosma5g02060, Zosma5g02190, Zosma5g02200, Zosma5g02240, Zosma5g02930, Zosma60g00110, Zosma60g00190, Zosma60g00280, Zosma62g00300, Zosma63g00590, Zosma63g00680, Zosma64g00010, Zosma64g00100, Zosma64g00490, Zosma65g00250, Zosma65g00260, Zosma65g00450, Zosma65g00600, Zosma65g00610, Zosma66g00100,
Zosma66g00170, Zosma66g00430, Zosma66g00510, Zosma66g00770, Zosma67g00620, Zosma68g00110, Zosma68g00290, Zosma68g00560, Zosma69g00190, Zosma69g00530, Zosma69g00660, Zosma6g00120, Zosma6g00270, Zosma6g00940, Zosma6g01120, Zosma6g01570, Zosma6g01650, Zosma6g01800, Zosma6g01940, Zosma70g00670, Zosma70g00680, Zosma72g00290, Zosma72g00770, Zosma73g00140, Zosma74g00040,
Zosma74g00390, Zosma74g01130, Zosma752g00020, Zosma75g00110, Zosma75g00120, Zosma75g00550, Zosma767g00050, Zosma76g00060, Zosma76g00070, Zosma76g00660, Zosma76g01090, Zosma76g01100, Zosma77g00100, Zosma77g00310, Zosma77g00320, Zosma77g00560, Zosma77g00860, Zosma77g00880, Zosma77g00890, Zosma77g00920, Zosma78g00100, Zosma78g00140, Zosma78g00270, Zosma78g00290, Zosma78g00430,
Zosma79g00110, Zosma79g00120, Zosma79g00320, Zosma7g00740, Zosma7g00970, Zosma7g01160, Zosma7g01600, Zosma80g00060, Zosma80g00070, Zosma81g01020, Zosma81g01060, Zosma82g00130, Zosma82g00850, Zosma82g00860, Zosma82g00940, Zosma833g00010, Zosma833g00020, Zosma833g00030, Zosma833g00060, Zosma83g00220, Zosma84g00110, Zosma84g00390, Zosma85g00100, Zosma85g00120, Zosma85g00150,
Zosma85g00630, Zosma85g00740, Zosma85g00800, Zosma85g00830, Zosma85g01200, Zosma85g01230, Zosma86g00090, Zosma86g00200, Zosma86g00210, Zosma86g00380, Zosma86g00450, Zosma86g00510, Zosma86g00520, Zosma86g00650, Zosma87g00030, Zosma87g00190, Zosma87g01080, Zosma88g00110, Zosma88g00220, Zosma88g00360, Zosma88g00420, Zosma88g00690, Zosma88g00770, Zosma89g00310, Zosma89g00450,
Zosma89g00720, Zosma8g00030, Zosma8g00050, Zosma8g00450, Zosma8g00470, Zosma8g00490, Zosma8g00720, Zosma8g01370, Zosma8g01430, Zosma8g01830, Zosma8g01990, Zosma90g00070, Zosma91g00510, Zosma91g00520, Zosma91g00540, Zosma91g00660, Zosma92g00160, Zosma92g00320, Zosma92g00470, Zosma92g00490, Zosma92g00680, Zosma93g00080, Zosma93g00280, Zosma93g00560, Zosma93g00780,
Zosma94g00010, Zosma94g00260, Zosma95g00160, Zosma95g00390, Zosma95g00470, Zosma95g00680, Zosma96g00210, Zosma96g00530, Zosma96g00690, Zosma96g00700, Zosma96g00720, Zosma96g00730, Zosma97g00370, Zosma97g00770, Zosma98g00110, Zosma98g00190, Zosma98g00380, Zosma98g00390, Zosma99g00840, Zosma9g00220, Zosma9g00340, Zosma9g00490, Zosma9g00730, Zosma9g00800, Zosma9g00810,
Zosma9g01170, Zosma9g01210, Zosma9g01350

Regulon: Zosma83g00090 targets
